Chorismate biosynthesis in Coleofasciculus chthonoplastes PCC 7420

Class: Metabolic intermediate biosynthesis. Proteins placed by automatic annotation (unreviewed entries).

Sub-pathway: chorismate from D-erythrose 4-phosphate and phosphoenolpyruvate
Step 2 of 7: 3-dehydroquinate synthase (EC 4.2.3.4). Genes: aroB (MC7420_2064, B4VSE6)
  7-phospho-2-dehydro-3-deoxy-D-arabino-heptonate = 3-dehydroquinate + phosphate [RHEA:21968]
Step 3 of 7: 3-dehydroquinate dehydratase (EC 4.2.1.10). Genes: aroQ (MC7420_4017, B4VU82)
  3-dehydroquinate = 3-dehydroshikimate + H2O [RHEA:21096]
Step 4 of 7: shikimate dehydrogenase (NADP(+)) (EC 1.1.1.25). Genes: aroE (MC7420_5507, B4VPS0)
  shikimate + NADP(+) = 3-dehydroshikimate + NADPH + H(+) [RHEA:17737]
Step 5 of 7: shikimate kinase (EC 2.7.1.71). Genes: aroK (MC7420_2773, B4W3M4)
  shikimate + ATP = 3-phosphoshikimate + ADP + H(+) [RHEA:13121]
Step 6 of 7: 3-phosphoshikimate 1-carboxyvinyltransferase (EC 2.5.1.19). Genes: aroA (MC7420_7190, B4VHX1)
  3-phosphoshikimate + phosphoenolpyruvate = 5-O-(1-carboxyvinyl)-3-phosphoshikimate + phosphate [RHEA:21256]
Step 7 of 7: chorismate synthase (EC 4.2.3.5). Genes: aroC (MC7420_326, B4VLC1)
  5-O-(1-carboxyvinyl)-3-phosphoshikimate = chorismate + phosphate [RHEA:21020]
